Organism: Tortispora caseinolytica NRRL Y-17796. Proteins placed by automatic annotation (unreviewed entries).

Sub-pathway: L-ornithine and urea from L-arginine
Step 1 of 1: arginase (EC 3.5.3.1). Genes: CANCADRAFT_116001 (A0A1E4TH23)
  L-arginine + H2O = urea + L-ornithine [RHEA:20569]

Pathway: urea cycle (nitrogen metabolism) in Tortispora caseinolytica NRRL Y-17796.
